Reactions with no subsystem in Alkalimonas amylolytica CGMCC 1 3430
Subsystem of EMBL GEMs Alkalimonas amylolytica CGMCC 1 3430, a genome-scale metabolic model of Alkalimonas amylolytica CGMCC 1 3430. It holds 16 reactions and 13 genes.

- Nicotinamide adenine dinucleotide + 1-Propanol <-> H+ + Nicotinamide adenine dinucleotide - reduced + Propanal in the cytosol. Alcohol dehydrogenase (propanol) (EC 1.1.1.202), encoded by WP_091341887.1.
- O-Acetyl-L-serine + Thiosulfate -> Acetate + S-Sulfo-L-cysteine in the cytosol. CYSS2 (EC 2.5.1.47), encoded by WP_091345370.1.
- (S)-3-Hydroxydodecanoyl-CoA <-> H2O + Trans Dodec 2 enoyl CoA in the cytosol. 3 hydroxyacyl CoA dehydratase  3 hydroxydodecanoyl CoA, encoded by WP_091342079.1.
- H+ + Nicotinamide adenine dinucleotide phosphate - reduced + Flavodoxin (oxidized) - obsolete -> Nicotinamide adenine dinucleotide phosphate + Flavodoxin (reduced) - obsolete in the cytosol. Flavodoxin reductase (NADPH) (EC 1.19.1.1, 1.19.1.), encoded by (WP_091338183.1 and WP_091338789.1) or (WP_091338183.1 and WP_091341227.1).
- Glutaredoxin (oxidized) + 2 Reduced glutathione -> Glutaredoxin (reduced) + Oxidized glutathione in the cytosol. Glutaredoxin reductase (EC 1.8.4.2), encoded by WP_091338924.1 or WP_091344579.1.
- (S)-2-Acetolactate + H+ + Nicotinamide adenine dinucleotide phosphate - reduced -> (R)-2,3-Dihydroxy-3-methylbutanoate + Nicotinamide adenine dinucleotide phosphate in the cytosol. Acetohydroxy acid isomeroreductase (EC 1.1.1.86), encoded by WP_091339210.1.
- 3-Oxohexanoyl-CoA + Coenzyme A -> Acetyl-CoA + Butanoyl-CoA in the cytosol. 3-ketoacyl-CoA thiolase (EC 2.3.1.9), encoded by WP_091342085.1 or WP_091342139.1 or WP_091342676.1.
- Acetoacetyl-CoA + Acetyl-CoA + H2O -> Coenzyme A + H+ + Hydroxymethylglutaryl CoA in the cytosol. Hydroxymethylglutaryl CoA synthase (ir) (EC 2.3.3.10), no gene assigned.
- Coenzyme A + Pyruvate + Ferredoxin (oxidized form 4:2) <-> Acetyl-CoA + CO2 + H+ + Ferredoxin (reduced form 4:2) in the cytosol. Pyruvate synthase, no gene assigned.
- 3-Oxooctanoyl-CoA + Coenzyme A -> Acetyl-CoA + Hexanoyl-CoA (n-C6:0CoA) in the cytosol. 3-ketoacyl-CoA thiolase (EC 2.3.1.9), encoded by WP_091342139.1 or WP_091342676.1.
- 3-Oxodecanoyl-CoA + Coenzyme A -> Acetyl-CoA + Octanoyl-CoA (n-C8:0CoA) in the cytosol. 3-ketoacyl-CoA thiolase (EC 2.3.1.9), encoded by WP_091342139.1 or WP_091342676.1.
- 3-Oxododecanoyl-CoA + Coenzyme A -> Acetyl-CoA + Decanoyl-CoA (n-C10:0CoA) in the cytosol. 3-ketoacyl-CoA thiolase (EC 2.3.1.9), encoded by WP_091342139.1 or WP_091342676.1.
- 3-Oxotetradecanoyl-CoA + Coenzyme A -> Acetyl-CoA + Dodecanoyl-CoA (n-C12:0CoA) in the cytosol. 3-ketoacyl-CoA thiolase (EC 2.3.1.9), encoded by WP_091342139.1 or WP_091342676.1.
- 3-Oxohexadecanoyl-CoA + Coenzyme A -> Acetyl-CoA + Tetradecanoyl-CoA (n-C14:0CoA) in the cytosol. 3-ketoacyl-CoA thiolase (EC 2.3.1.9), encoded by WP_091342139.1 or WP_091342676.1.
- L-Glutamate + N-Succinyl-2-L-amino-6-oxoheptanedioate -> 2-Oxoglutarate + N-Succinyl-LL-2,6-diaminoheptanedioate in the cytosol. Succinyldiaminopimelate transaminase (EC 2.6.1.17), encoded by WP_091341751.1.
- 0.000215957 10-Formyltetrahydrofolate + 0.497466 L-Alanine + 0.000215957 S-Adenosyl-L-methionine + 0.286451 L-Arginine + 0.233442 L-Asparagine + 0.233442 L-Aspartate + 52.4155 ATP + 0.00504062 Calcium + 0.00504062 Chloride + 0.000557809 Coenzyme A + 9.68419e-05 Co2+ + 0.129292 CTP + 0.000686609 Cu2+ + 0.0886878 L-Cysteine + 0.0253397 DATP + 0.0261638 DCTP + 0.0261638 DGTP + 0.0253397 DTTP + 0.000215957 Flavin adenine dinucleotide oxidized + 0.00650293 Fe2+ + 0.00756142 Fe3+ + 0.254849 L-Glutamine + 0.254849 L-Glutamate + 0.59329 Glycine + 0.208303 GTP + 47.0666 H2O + 0.0917461 L-Histidine + 0.281354 L-Isoleucine + 0.189029 Potassium + 0.436303 L-Leucine + 0.332324 L-Lysine + 0.148832 L-Methionine + 0.00840103 Magnesium + 0.000215957 5,10-Methylenetetrahydrofolate + 0.000669178 Mn2+ + 9.68419e-05 Menaquinol 8 + 0.00177318 Nicotinamide adenine dinucleotide + 0.000432883 Nicotinamide adenine dinucleotide phosphate + 0.179414 L-Phenylalanine + 0.214074 L-Proline + 0.000215957 Pyridoxal 5'-phosphate + 0.000215957 Riboflavin + 0.208977 L-Serine + 0.004201 Sulfate + 0.000215957 5,6,7,8-Tetrahydrofolate + 0.000215957 Thiamine diphosphate + 0.245675 L-Threonine + 0.0550478 L-Tryptophan + 0.133541 L-Tyrosine + 0.0968419 Undecaprenyl-diphospho-N-acetylmuramoyl-(N-acetylglucosamine)-L-ala-D-glu-meso-2,6-diaminopimeloyl-D-ala-D-ala + 0.139553 UTP + 0.409798 L-Valine + 0.000330231 Zinc -> 52.2462 ADP + 52.2462 H+ + 52.242 Phosphate + 0.749462 Diphosphate in the cytosol. Biomass reaction, no gene assigned.

Genes: WP_091341887.1, WP_091345370.1, WP_091342079.1, WP_091338183.1, WP_091338789.1, WP_091341227.1, WP_091338924.1, WP_091344579.1, WP_091339210.1, WP_091342085.1, WP_091342139.1, WP_091342676.1, WP_091341751.1